Pathway: Pentose and glucuronate interconversions - Kosakonia cowanii
KEGG pathway kco00040
Organism: Kosakonia cowanii (Prokaryotes > Bacteria > Enterobacteria > Kosakonia)
Projected from a reference pathway through KEGG orthologs, so not all of it need apply to this organism.
Class: Metabolism > Carbohydrate metabolism

[Glucuronate degradation, glucuronate => pyruvate + glyceraldehyde-3P (module M00061, complete in this genome)]
1. D-Glucuronate <=> D-Fructuronate (R01482, EC 5.3.1.12). Catalysed by glucuronate isomerase: BWI95_06990.
2. D-Fructuronate <=> D-Mannonate. D-Mannonate + NAD+ <=> D-Fructuronate + NADH + H+ (R02454, EC 1.1.1.57). Catalysed by fructuronate reductase: BWI95_15835.
3. D-Mannonate <=> 2-Dehydro-3-deoxy-D-gluconate. D-Mannonate <=> 2-Dehydro-3-deoxy-D-gluconate + H2O (R05606, EC 4.2.1.8). Catalysed by mannonate dehydratase: BWI95_05900, BWI95_20695; mannonate dehydratase: BWI95_11305.
4. 2-Dehydro-3-deoxy-D-gluconate <=> 2-Dehydro-3-deoxy-6-phospho-D-gluconate. ATP + 2-Dehydro-3-deoxy-D-gluconate <=> ADP + 2-Dehydro-3-deoxy-6-phospho-D-gluconate (R01541, EC 2.7.1.45). Catalysed by 2-dehydro-3-deoxygluconokinase: BWI95_08725, BWI95_08925.
5. 2-Dehydro-3-deoxy-6-phospho-D-gluconate <=> Pyruvate + D-Glyceraldehyde 3-phosphate. 2-Dehydro-3-deoxy-6-phospho-D-gluconate <=> D-Glyceraldehyde 3-phosphate + Pyruvate (R05605, EC 4.1.2.14). Catalysed by 2-dehydro-3-deoxyphosphogluconate aldolase / (4S)-4-hydroxy-2-oxoglutarate aldolase: BWI95_19055.

[Galacturonate degradation, bacteria, galacturonate => pyruvate + glyceraldehyde-3P (module M00631, complete in this genome)]
1. D-Galacturonate <=> D-Tagaturonate (R01983, EC 5.3.1.12). Catalysed by glucuronate isomerase: BWI95_06990.
2. D-Tagaturonate => D-Altronate. D-Altronate + NAD+ <=> D-Tagaturonate + NADH + H+ (R02555, EC 1.1.1.58). Catalysed by tagaturonate reductase: BWI95_15985.
3. D-Altronate => 2-Dehydro-3-deoxy-D-gluconate. D-Altronate <=> 2-Dehydro-3-deoxy-D-gluconate + H2O (R01540, EC 4.2.1.7). Catalysed by altronate hydrolase: BWI95_06985.
4. 2-Dehydro-3-deoxy-D-gluconate <=> 2-Dehydro-3-deoxy-6-phospho-D-gluconate. Reaction R01541 (BWI95_08725, BWI95_08925), as in step 4 of module M00061.
5. 2-Dehydro-3-deoxy-6-phospho-D-gluconate <=> Pyruvate + D-Glyceraldehyde 3-phosphate. Reaction R05605 (BWI95_19055), as in step 5 of module M00061.

[Further reactions]
- UDP-glucose <=> UDP-glucuronate. UDP-glucose + H2O + 2 NAD+ <=> UDP-glucuronate + 2 NADH + 2 H+ (R00286, EC 1.1.1.22). Catalysed by UDPglucose 6-dehydrogenase: BWI95_20005.
- D-Xylulose <=> D-Xylulose 5-phosphate. ATP + D-Xylulose <=> ADP + D-Xylulose 5-phosphate (R01639, EC 2.7.1.17). Catalysed by xylulokinase: BWI95_08635.
- Pectin => Pectate. Pectin + n H2O <=> n Methanol + Pectate (R02362, EC 3.1.1.11). Catalysed by pectinesterase: BWI95_12605.
- D-Glucose 1-phosphate => UDP-glucose. UTP + D-Glucose 1-phosphate <=> Diphosphate + UDP-glucose (R00289, EC 2.7.7.9). Catalysed by UTP--glucose-1-phosphate uridylyltransferase: BWI95_20080.
- L-Xylulose <=> L-Xylulose 1-phosphate. ATP + L-Xylulose <=> ADP + L-Xylulose 1-phosphate (R01902, EC 2.7.1.5). Catalysed by rhamnulokinase: BWI95_01110.
- L-Xylulose 1-phosphate <=> Glycerone phosphate + Glycolaldehyde (R01785, EC 4.1.2.19). Catalysed by rhamnulose-1-phosphate aldolase: BWI95_01120.
- 2-Dehydro-3-deoxy-D-xylonate <=> Pyruvate. 2-Dehydro-3-deoxy-D-xylonate <=> Pyruvate + Glycolaldehyde (R01782, EC 4.1.2.28). Catalysed by 2-dehydro-3-deoxy-D-pentonate aldolase: BWI95_01085.
- D-Xylose <=> D-Xylulose (R01432, EC 5.3.1.5). Catalysed by xylose isomerase: BWI95_08630.
- D-Xylulose <=> D-Lyxose (R01898, EC 5.3.1.15). Catalysed by D-lyxose ketol-isomerase: BWI95_03750.
- Pectate => 4-(4-Deoxy-alpha-D-gluc-4-enuronosyl)-D-galacturonate. Pectate <=> 4-(4-Deoxy-alpha-D-gluc-4-enuronosyl)-D-galacturonate + Pectate (R02361, EC 4.2.2.9). Catalysed by pectate disaccharide-lyase: BWI95_07865.
- 4-(4-Deoxy-alpha-D-gluc-4-enuronosyl)-D-galacturonate => 5-Dehydro-4-deoxy-D-glucuronate. 4-(4-Deoxy-alpha-D-gluc-4-enuronosyl)-D-galacturonate <=> 2 5-Dehydro-4-deoxy-D-glucuronate (R04382, EC 4.2.2.6). Catalysed by oligogalacturonide lyase: BWI95_05805.
- 5-Dehydro-4-deoxy-D-glucuronate <=> (4S)-4,6-Dihydroxy-2,5-dioxohexanoate (R04383, EC 5.3.1.17). Catalysed by 4-deoxy-L-threo-5-hexosulose-uronate ketol-isomerase: BWI95_05800.
- Digalacturonate => 4-Deoxy-L-threo-hex-4-enopyranuronate. Digalacturonate <=> 4-Deoxy-L-threo-hex-4-enopyranuronate + D-Galacturonate (R13198, EC 4.2.2.6). Catalysed by oligogalacturonide lyase: BWI95_05805.
- 4-Deoxy-L-threo-hex-4-enopyranuronate <=> 5-Dehydro-4-deoxy-D-glucuronate (R13196, EC 4.2.99.25). Catalysed by unsaturated pyranuronate lyase: BWI95_05765.
- 2-Dehydro-3-deoxy-D-gluconate <=> (4S)-4,6-Dihydroxy-2,5-dioxohexanoate. 2-Dehydro-3-deoxy-D-gluconate + NAD+ <=> (4S)-4,6-Dihydroxy-2,5-dioxohexanoate + NADH + H+ (R01542, EC 1.1.1.127). Catalysed by 2-dehydro-3-deoxy-D-gluconate 5-dehydrogenase: BWI95_05795, BWI95_15110.
- D-Ribulose 5-phosphate <=> D-Xylulose 5-phosphate (R01529, EC 5.1.3.1). Catalysed by ribulose-phosphate 3-epimerase: BWI95_09575.
- D-Ribitol 5-phosphate <=> D-Ribulose 5-phosphate. D-Ribitol 5-phosphate + NADP+ <=> D-Ribulose 5-phosphate + NADPH + H+ (R01525, EC 1.1.1.405). Catalysed by ribitol-5-phosphate 2-dehydrogenase (NADP+) / D-ribitol-5-phosphate cytidylyltransferase: BWI95_19355.
- D-Ribulose <=> D-Ribulose 5-phosphate. ATP + D-Ribulose <=> ADP + D-Ribulose 5-phosphate (R01526, EC 2.7.1.16, 2.7.1.47). Catalysed by L-ribulokinase: BWI95_01985; D-ribulokinase: BWI95_13900.
- L-Arabinose <=> L-Ribulose (R01761, EC 5.3.1.4). Catalysed by L-arabinose isomerase: BWI95_01990.
- L-Ribulose <=> L-Ribulose 5-phosphate. ATP + L-Ribulose <=> ADP + L-Ribulose 5-phosphate (R02439, EC 2.7.1.16). Catalysed by L-ribulokinase: BWI95_01985.
- L-Ribulose 5-phosphate <=> D-Xylulose 5-phosphate (R05850, EC 5.1.3.4). Catalysed by L-ribulose-5-phosphate 4-epimerase: BWI95_01995.
- D-Ribitol 5-phosphate <=> CDP-ribitol. CTP + D-Ribitol 5-phosphate <=> Diphosphate + CDP-ribitol (R02921, EC 2.7.7.40). Catalysed by ribitol-5-phosphate 2-dehydrogenase (NADP+) / D-ribitol-5-phosphate cytidylyltransferase: BWI95_19355.

[Other genes on the map]
- BWI95_06565: pectinesterase

[Modules complete in this genome]
- Glucuronate degradation, glucuronate => pyruvate + glyceraldehyde-3P (M00061)
- Galacturonate degradation, bacteria, galacturonate => pyruvate + glyceraldehyde-3P (M00631)
